# Thermococcus chitonophagus DSM 10152

Carbohydrate-active enzymes of this genome, by CAZy family (locus or protein name [GenBank protein]).
Taxonomy ID: 54262
Lineage: cellular organisms; Archaea; Methanobacteriati; Methanobacteriota; Thermococci; Thermococcales; Thermococcaceae; Thermococcus
Glycoside Hydrolases (GH) in 15 proteins; GlycosylTransferases (GT) in 25 proteins; Carbohydrate Esterases (CE) in 2 proteins; Carbohydrate-Binding Modules (CBM) in 4 proteins

GH1
  CHITON_0577 [CUX77356.1]
  CHITON_2151 [CUX78930.1]
GH5
  CHITON_2145 [CUX78924.1]
GH12+CBM2+CBM2
  CHITON_0818 [CUX77597.1]
GH18
  chitinase C (ChiC; CHITON_1716) [BAU88508.1]
GH35
  CHITON_1401 [CUX78180.1]
GH38
  CHITON_1493 [CUX78272.1]
GH57
  CHITON_1683 [CUX78462.1]
  CHITON_0489 [CUX77268.1]
  CHITON_1003 [CUX77782.1]
GH122
  CHITON_0349 [CUX77128.1]
GH130
  CHITON_0901 [CUX77680.1]
GH176
  CHITON_1620 [CUX78399.1]
GT2
  CHITON_0526 [CUX77305.1]
  CHITON_1821 [CUX78600.1]
  CHITON_0134 [CUX76913.1]
  CHITON_1833 [CUX78612.1]
  CHITON_0492 (fragment) [CUX77271.1]
  CHITON_0524 [CUX77303.1]
  CHITON_1292 [CUX78071.1]
  CHITON_0532 [CUX77311.1]
GT4
  CHITON_1315 [CUX78094.1]
  CHITON_0518 [CUX77297.1]
  CHITON_0512 [CUX77291.1]
  CHITON_0513 [CUX77292.1]
  CHITON_0531 [CUX77310.1]
  CHITON_0527 [CUX77306.1]
  CHITON_1082 [CUX77861.1]
  CHITON_0525 [CUX77304.1]
  CHITON_0517 [CUX77296.1]
GT5
  CHITON_0170 [CUX76949.1]
GT35
  CHITON_1740 [CUX78519.1]
GT55
  CHITON_0969 [CUX77748.1]
GT66
  CHITON_0376 [CUX77155.1]
  CHITON_0533 [CUX77312.1]
GT81
  CHITON_0021 [CUX76800.1]
GT94
  CHITON_0516 [CUX77295.1]
GTnc
  CHITON_1880 [CUX78659.1]
CE9
  CHITON_0804 [CUX77583.1]
CE14
  diacetylchitobiose deacetylase (Pch-Dac; CHITON_0574) [CUX77353.1]
CBM2+CBM2+GHnc
  exo-chitinase D (ChiD; Tc-ChiD; Pc-ChiD; CHITON_1119) (reducing end-acting) [CUX77898.1]
CBM5+GH18+CBM2+CBM2+GH18
  chitinase A (ChiA; CHITON_1717) [CUX78496.1]